Lipopolysaccharide Biosynthesis / Recycling in Bifidobacterium bohemicum DSM 22767
Subsystem of EMBL GEMs Bifidobacterium bohemicum DSM 22767, a genome-scale metabolic model of Bifidobacterium bohemicum DSM 22767. It holds 4 reactions.
The model file names no subsystems; reactions are grouped by the subsystem or pathway that their identifiers have in BiGG, VMH, KEGG or MetaCyc, so a group may be only a fragment of its pathway.

- Undecaprenyl phosphate + UDPgalactose => UMP + Undecaprenyl-diphosphate-galactose in the cytosol. Galactosyltransferase LPS O antigen biosynthesis, no gene assigned.
- DTDP-L-rhamnose + Undecaprenyl-diphosphate-galactose => DTDP + H+ + Undecaprenyl-diphosphate-galactose-rhamnose in the cytosol. Rhamnosyl transferase LPS O antigen biosynthesis, no gene assigned.
- GDP-D-mannose + Undecaprenyl-diphosphate-galactose-rhamnose => GDP + H+ + Undecaprenyl-diphosphate-galactose-rhamnose-mannose in the cytosol. Mannosyl transferase LPS O antigen biosynthesis, no gene assigned.
- Undecaprenyl-diphosphate-galactose-rhamnose-mannose + CDP-abequose => CDP + H+ + Undecaprenyl diphosphate galactose-rhamnose-mannose-abequose in the cytosol. Abequosyl transferase LPS O antigen biosynthesis, no gene assigned.